Dafachronic acid biosynthesis in Tauraco erythrolophus

Class: Steroid hormone biosynthesis. Proteins placed by automatic annotation (unreviewed entries).

Member: cholesterol 7-desaturase (EC 1.14.19.21). Genes: N340_13702 (A0A093D570)
  cholesterol + NADPH + O2 + H(+) = 7-dehydrocholesterol + NADP(+) + 2 H2O [RHEA:45024]
  cholesterol + NADH + O2 + H(+) = 7-dehydrocholesterol + NAD(+) + 2 H2O [RHEA:51644]
